Pathway: Viral life cycle - HIV-1 - Mycobacterium tuberculosis H37Rv
KEGG pathway mtv03250
Organism: Mycobacterium tuberculosis H37Rv (Prokaryotes > Bacteria > Actinomycetota > Mycobacterium)
Genes are placed on KEGG's reference pathway by orthology. The organism may not use every step.
Class: Genetic Information Processing > Information processing in viruses

Genes:
- RVBD_0009: iron-regulated peptidyl-prolyl cis-trans isomerase [K03767; EC 5.2.1.8]
